Organism: Yersinia ruckeri. Proteins placed by automatic annotation (unreviewed entries).

Sub-pathway: pyridoxal 5'-phosphate from pyridoxal
Step 1 of 1: pyridoxal kinase (EC 2.7.1.35). Genes: pdxY (NCTC10476_00261, A0A085U7T8)
  pyridoxal + ATP = pyridoxal 5'-phosphate + ADP + H(+) [RHEA:10224]

Sub-pathway: pyridoxal 5'-phosphate from pyridoxine 5'-phosphate
Step 1 of 1: pyridoxal 5'-phosphate synthase (EC 1.4.3.5). Genes: pdxH (NCTC10476_00259, A0A085U7U0)
  pyridoxine 5'-phosphate + O2 = pyridoxal 5'-phosphate + H2O2 [RHEA:15149]
  pyridoxamine 5'-phosphate + O2 + H2O = pyridoxal 5'-phosphate + H2O2 + NH4(+) [RHEA:15817]

Pathway: pyridoxal 5'-phosphate salvage (cofactor metabolism) in Yersinia ruckeri.
